Organism: Coffea canephora
Source: MapMan bin assignment (PLAZA 5.0)

Genes assigned to this bin (1):
- Cc08_g13720

MapMan bin: Secondary metabolism > phenolics > flavonoid biosynthesis > anthocyanidins > anthocyanidin synthase
Identifier: 9.2.2.10.2
Parent bin: Secondary metabolism > phenolics > flavonoid biosynthesis > anthocyanidins
